L-proline degradation into L-glutamate in Rodentibacter genomosp. 1

Class: Amino-acid degradation. Proteins placed by automatic annotation (unreviewed entries).

Sub-pathway: L-glutamate from L-proline
Step 2 of 2: L-glutamate gamma-semialdehyde dehydrogenase (EC 1.2.1.88); proline dehydrogenase (EC 1.5.5.2). Genes: BKK54_08160 (A0A1V3J4N0)
  L-glutamate 5-semialdehyde + NAD(+) + H2O = L-glutamate + NADH + 2 H(+) [RHEA:30235]
  L-proline + a quinone = (S)-1-pyrroline-5-carboxylate + a quinol + H(+) [RHEA:23784]
